Glycosylphosphatidylinositol-anchor biosynthesis in Aureococcus anophagefferens

Class: Glycolipid biosynthesis. Proteins placed by automatic annotation (unreviewed entries).

Other members. Genes: AURANDRAFT_12570 (F0Y664), AURANDRAFT_66118 (F0YGD7), AURANDRAFT_55121 (F0YJP6)
